Organism: Setaria viridis
Source: MapMan bin assignment (PLAZA 5.0)

Component AUG1 (1):
LOC117861136

Accessory component GIP1 (1):
LOC117840341

Component AUG2 (1):
LOC117860131

Component AUG3 (2):
- LOC117852182 (AUGMIN subunit 3)
- LOC117842984 (AUGMIN subunit 3)

Component AUG4 (1):
LOC117838408

Component AUG5 (1):
- LOC117845257 (AUGMIN subunit 5)

Component AUG6 (1):
LOC117848848

Component AUG7 (1):
- LOC117857781 (AUGMIN subunit 7)

Component AUG8 (1):
LOC117842801

MapMan bin: Cytoskeleton organisation > microtubular network > microtubule Tubulin heterodimer formation > Augmin gamma-Tubulin Ring Complex recruiting complex
Identifier: 20.1.2.2
Parent bin: Cytoskeleton organisation > microtubular network > microtubule Tubulin heterodimer formation
Child terms with annotated genes: Cytoskeleton organisation > microtubular network > microtubule Tubulin heterodimer formation > Augmin gamma-Tubulin Ring Complex recruiting complex > component AUG1 (1); Cytoskeleton organisation > microtubular network > microtubule Tubulin heterodimer formation > Augmin gamma-Tubulin Ring Complex recruiting complex > accessory component GIP1 (1); Cytoskeleton organisation > microtubular network > microtubule Tubulin heterodimer formation > Augmin gamma-Tubulin Ring Complex recruiting complex > component AUG2 (1); Cytoskeleton organisation > microtubular network > microtubule Tubulin heterodimer formation > Augmin gamma-Tubulin Ring Complex recruiting complex > component AUG3 (2); Cytoskeleton organisation > microtubular network > microtubule Tubulin heterodimer formation > Augmin gamma-Tubulin Ring Complex recruiting complex > component AUG4 (1); Cytoskeleton organisation > microtubular network > microtubule Tubulin heterodimer formation > Augmin gamma-Tubulin Ring Complex recruiting complex > component AUG5 (1); Cytoskeleton organisation > microtubular network > microtubule Tubulin heterodimer formation > Augmin gamma-Tubulin Ring Complex recruiting complex > component AUG6 (1); Cytoskeleton organisation > microtubular network > microtubule Tubulin heterodimer formation > Augmin gamma-Tubulin Ring Complex recruiting complex > component AUG7 (1); Cytoskeleton organisation > microtubular network > microtubule Tubulin heterodimer formation > Augmin gamma-Tubulin Ring Complex recruiting complex > component AUG8 (1)
